1,2-propanediol degradation in Tepidanaerobacter syntrophicus

Class: Polyol metabolism. Proteins placed by automatic annotation (unreviewed entries).

Member: phosphate propanoyltransferase (EC 2.3.1.222). Genes: TSYNT_189 (A0A0U9I2P8)
  propanoyl-CoA + phosphate = propanoyl phosphate + CoA [RHEA:28046]
